Organism: Triticum dicoccoides
Source: MapMan bin assignment (PLAZA 5.0)

Genes assigned to this bin (3):
- LOC119334594 (ethylene-responsive transcription factor WIN1-like)
- TRIDC6AG026220
- TRIDC6BG032370

MapMan bin: Cell wall organisation > cutin and suberin > biosynthesis regulation > transcription factor (SHN)
Identifier: 21.9.3.1
Parent bin: Cell wall organisation > cutin and suberin > biosynthesis regulation
